1931275.8 (emmamglass/ProbioticsAndWomensHealth): Drug metabolism - other enzymes
Organism: Neisseria dumasiana
6 reactions and 4 genes.
The model file names no subsystems; reactions are grouped by the subsystem or pathway that their identifiers have in BiGG, VMH, KEGG or MetaCyc, so a group may be only a fragment of its pathway.
The model names genes by KEGG entries, such as nzo:SAMEA4504057_0226. These are probably homologs, not this organism's own genes.

1. ATP:5-fluorouridine 5'-phosphotransferase, EC 2.7.1.48
   5-Fluorouridine + ATP <-> 5-Fluorouridine monophosphate + ADP + H+  (cytosol)
   Genes: nzo:SAMEA4504057_0226

2. 6-Methylthiopurine 5'-Monophosphate Ribonucleotide:Diphosphate Phospho-D-Ribosyltransferase, EC 2.4.2.8
   6-Methylmercaptopurine + PRPP <-> 6-Methylthioinosine-5'-monophosphate + PPi + H+  (cytosol)
   Genes: nzo:SAMEA4504057_0572

3. 6-Thioinosine 5'-Monophosphate:Diphosphate Phospho-D-Ribosyltransferase, EC 2.4.2.8
   Mercaptopurine + PRPP <-> 6-Thioinosine 5'-monophosphate + PPi + H+  (cytosol)
   Genes: nzo:SAMEA4504057_0572

4. 6-thioinosine 5'-monophosphate:NAD+ oxidoreductase, EC 1.1.1.205
   6-Thioinosine 5'-monophosphate + H2O + NAD <-> 6-Thioxanthine 5'-monophosphate + NADH + H+  (cytosol)
   Genes: nzo:SAMEA4504057_2079

5. 6-Thioxanthine 5'-Monophosphate:L-Glutamine Amido-Ligase (Amp-Forming), EC 6.3.5.2
   6-Thioxanthine 5'-monophosphate + H2O + ATP + L-Glutamine <-> 6-Thioguanosine monophosphate + PPi + AMP + L-Glutamate + 3 H+  (cytosol)
   Genes: nci:NCTC10296_01613

6. 6-Thioguanosine Monophosphate:Diphosphate Phospho-D-Ribosyltransferase, EC 2.4.2.8
   Thioguanine + PRPP <-> PPi + H+ + 6-Thioguanosine monophosphate  (cytosol)
   Genes: nzo:SAMEA4504057_0572